# Other glycan degradation - Leclercia adecarboxylata
KEGG pathway lax00511
Organism: Leclercia adecarboxylata (Prokaryotes > Bacteria > Enterobacteria > Leclercia)
The steps and any description are KEGG's general ones. This genome's genes are matched to them by orthology.
Class: Metabolism > Glycan biosynthesis and metabolism

## Genes
* lacZ (APT61_17195): beta-D-galactosidase [K01190; EC 3.2.1.23]
* APT61_19925: beta-N-acetylhexosaminidase [K12373; EC 3.2.1.52]
* APT61_10090: glycoside hydrolase [K01192; EC 3.2.1.25]
